Fatty acid synthesis in Brachyspira aalborgi PC5099IV
Subsystem of AGORA2 Brachyspira aalborgi PC5099IV, a genome-scale metabolic model of Brachyspira aalborgi PC5099IV, version 2.01. It holds 98 reactions and 9 genes.

- (R)-3-hydroxybutanoyl-CoA(4-) <-> crotonoyl-CoA(4-) + Water in the cytosol. 3-hydroxyacyl-CoA ((R)-3-hydroxybutanoyl-CoA) (EC 4.2.1.55), encoded by Brachyspira_aalborgi_PC5099IV__.RAST.CDS.1351.
- ATP + Coenzyme A + tetradecanoate (n-C14:0) -> AMP + Diphosphate + Tetradecanoyl-CoA (n-C14:0CoA) in the cytosol. Fatty-Acid- Coenzyme A Ligase (Tetradecanoate) (EC 6.2.1.3), encoded by Brachyspira_aalborgi_PC5099IV__.RAST.CDS.1210 or Brachyspira_aalborgi_PC5099IV__.RAST.CDS.166.
- ATP + Coenzyme A + Hexadecanoate (n-C16:0) -> AMP + Palmitoyl-CoA (n-C16:0CoA) + Diphosphate in the cytosol. C160 Fatty Acid Activation (EC 6.2.1.3), encoded by Brachyspira_aalborgi_PC5099IV__.RAST.CDS.1210 or Brachyspira_aalborgi_PC5099IV__.RAST.CDS.166.
- ATP + Coenzyme A + Hexadecenoate (n-C16:1) <-> AMP + Hexadecenoyl-CoA (n-C16:1CoA) + Diphosphate in the cytosol. Fatty-Acid- Coenzyme A Ligase (Hexadecenoate), encoded by Brachyspira_aalborgi_PC5099IV__.RAST.CDS.1210 or Brachyspira_aalborgi_PC5099IV__.RAST.CDS.166.
- ATP + Coenzyme A + octadecanoate (n-C18:0) -> AMP + Diphosphate + Stearoyl-CoA (n-C18:0CoA) in the cytosol. C180 Fatty Acid Activation (EC 6.2.1.3), encoded by Brachyspira_aalborgi_PC5099IV__.RAST.CDS.166 or Brachyspira_aalborgi_PC5099IV__.RAST.CDS.1210.
- ATP + Coenzyme A + octadecenoate (n-C18:1) -> AMP + Octadecenoyl-CoA (n-C18:1CoA) + Diphosphate in the cytosol. C181 Fatty Acid Activation (EC 6.2.1.3), encoded by Brachyspira_aalborgi_PC5099IV__.RAST.CDS.1210 or Brachyspira_aalborgi_PC5099IV__.RAST.CDS.166.
- ATP + Coenzyme A + Fatty acid (Anteiso-C15:0) <-> fa4coa,Anteiso-C15:0 CoA Anteisopentadecanoyl-CoA + AMP + Diphosphate in the cytosol. fatty-acid--CoA ligase (ANTEISO15) (EC 6.2.1.3), encoded by Brachyspira_aalborgi_PC5099IV__.RAST.CDS.166 or Brachyspira_aalborgi_PC5099IV__.RAST.CDS.1210.
- ATP + Coenzyme A + Fatty acid (Anteiso-C17:0) <-> fa12coa,Anteiso-C17:0 CoA Anteisoheptadecanoyl-CoA + AMP + Diphosphate in the cytosol. fatty-acid--CoA ligase (ANTEISO17) (EC 6.2.1.3), encoded by Brachyspira_aalborgi_PC5099IV__.RAST.CDS.1210 or Brachyspira_aalborgi_PC5099IV__.RAST.CDS.166.
- ATP + Coenzyme A + Fatty acid (Iso-C14:0) <-> AMP + fa1coa,Iso-C14:0 CoA Isotetradecanoyl-CoA + Diphosphate in the cytosol. fatty-acid--CoA ligase (ISO14) (EC 6.2.1.3), encoded by Brachyspira_aalborgi_PC5099IV__.RAST.CDS.166 or Brachyspira_aalborgi_PC5099IV__.RAST.CDS.1210.
- ATP + Coenzyme A + Fatty acid (Iso-C15:0) <-> AMP + fa3coa,Iso-C15:0 CoA Isopentadecanoyl-CoA + Diphosphate in the cytosol. fatty-acid--CoA ligase (ISO15) (EC 6.2.1.3), encoded by Brachyspira_aalborgi_PC5099IV__.RAST.CDS.1210 or Brachyspira_aalborgi_PC5099IV__.RAST.CDS.166.
- ATP + Coenzyme A + Fatty acid (iso-C16:0) <-> AMP + fa6coa,Iso-C16:0 CoA Isohexadecanoyl-CoA + Diphosphate in the cytosol. fatty-acid--CoA ligase (ISO16) (EC 6.2.1.3), encoded by Brachyspira_aalborgi_PC5099IV__.RAST.CDS.166 or Brachyspira_aalborgi_PC5099IV__.RAST.CDS.1210.
- ATP + Coenzyme A + Fatty acid (Iso-C17:0) <-> AMP + fa11coa, Iso-C17:0 CoA Isoheptadecanoyl-CoA + Diphosphate in the cytosol. fatty-acid--CoA ligase (ISO17) (EC 6.2.1.3), encoded by Brachyspira_aalborgi_PC5099IV__.RAST.CDS.166 or Brachyspira_aalborgi_PC5099IV__.RAST.CDS.1210.
- Acetoacetyl-CoA + proton + Nicotinamide adenine dinucleotide - reduced <-> (S)-3-hydroxybutanoyl-CoA(4-) + Nicotinamide adenine dinucleotide in the cytosol. 3-hydroxyacyl-CoA dehydrogenase (acetoacetyl-CoA) (EC 1.1.1.35), encoded by unknown gene and Brachyspira_aalborgi_PC5099IV__.RAST.CDS.1352.
- 3-Oxohexanoyl-CoA + proton + Nicotinamide adenine dinucleotide - reduced <-> (S)-3-Hydroxyhexanoyl-CoA + Nicotinamide adenine dinucleotide in the cytosol. 3-hydroxyacyl-CoA dehydrogenase (3-oxohexanoyl-CoA) (EC 1.1.1.35), encoded by unknown gene and Brachyspira_aalborgi_PC5099IV__.RAST.CDS.1352.
- 3-Oxooctanoyl-CoA + proton + Nicotinamide adenine dinucleotide - reduced <-> (S)-3-Hydroxyoctanoyl-CoA + Nicotinamide adenine dinucleotide in the cytosol. 3-hydroxyacyl-CoA dehydrogenase (3-oxooctanoyl-CoA) (EC 1.1.1.35), encoded by Brachyspira_aalborgi_PC5099IV__.RAST.CDS.1352 and unknown gene.
- 3-Oxodecanoyl-CoA + proton + Nicotinamide adenine dinucleotide - reduced <-> (S)-3-Hydroxydecanoyl-CoA + Nicotinamide adenine dinucleotide in the cytosol. 3-hydroxyacyl-CoA dehydrogenase (3-oxodecanoyl-CoA) (EC 1.1.1.35), encoded by Brachyspira_aalborgi_PC5099IV__.RAST.CDS.1352 and unknown gene.
- 3-Oxododecanoyl-CoA + proton + Nicotinamide adenine dinucleotide - reduced <-> (S)-3-Hydroxydodecanoyl-CoA + Nicotinamide adenine dinucleotide in the cytosol. 3-hydroxyacyl-CoA dehydrogenase (3-oxododecanoyl-CoA) (EC 1.1.1.35), encoded by Brachyspira_aalborgi_PC5099IV__.RAST.CDS.1352 and unknown gene.
- 3-Oxotetradecanoyl-CoA + proton + Nicotinamide adenine dinucleotide - reduced <-> (S)-3-Hydroxytetradecanoyl-CoA + Nicotinamide adenine dinucleotide in the cytosol. 3-hydroxyacyl-CoA dehydrogenase (3-oxotetradecanoyl-CoA) (EC 1.1.1.35), encoded by Brachyspira_aalborgi_PC5099IV__.RAST.CDS.1352 and unknown gene.
- 3-oxopalmitoyl-CoA(4-) + proton + Nicotinamide adenine dinucleotide - reduced <-> (S)-3-Hydroxyhexadecanoyl-CoA + Nicotinamide adenine dinucleotide in the cytosol. 3-hydroxyacyl-CoA dehydrogenase (3-oxohexadecanoyl-CoA) (EC 1.1.1.35), encoded by Brachyspira_aalborgi_PC5099IV__.RAST.CDS.1352 and unknown gene.
- (2S,3S)-3-hydroxy-2-methylbutanoyl-CoA(4-) + Nicotinamide adenine dinucleotide <-> 2-methylacetoacetyl-CoA(4-) + proton + Nicotinamide adenine dinucleotide - reduced in the cytosol. 3-hydroxyacyl-CoA dehydrogenase (2-Methylacetoacetyl-CoA) (EC 1.1.1.35), encoded by unknown gene and Brachyspira_aalborgi_PC5099IV__.RAST.CDS.1352.
- (3S)-3-Hydroxyadipyl-CoA + Nicotinamide adenine dinucleotide -> proton + Nicotinamide adenine dinucleotide - reduced + 3-Oxoadipyl-CoA in the cytosol. 3-hydroxyadipyl-CoA dehydrogenase (NADH) (EC 1.1.1.35), encoded by unknown gene and Brachyspira_aalborgi_PC5099IV__.RAST.CDS.1352.
- 10-methyl-3-hydroxy-dodecanoyl-ACP -> 10-methyl-trans-dodec-2-enoyl-ACP + Water in the cytosol. 10-methyl-3-hydroxy-dodecanoyl-ACP hydro-lyase (EC 4.2.1.59), no gene assigned.
- 10-methyl-trans-dodec-2-enoyl-ACP + proton + Nicotinamide adenine dinucleotide - reduced -> 10-methyl-dodecanoyl-ACP + Nicotinamide adenine dinucleotide in the cytosol. 10-methyl-trans-dodec-2-enoyl-ACPNAD+ oxidoreductase (A-specific) (EC 1.3.1.9), no gene assigned.
- 10-methyl-dodecanoyl-ACP + proton + Malonyl-[acyl-carrier protein] -> 12-methyl-3-oxo-tetra-decanoyl-ACP + acyl carrier protein + Carbon dioxide in the cytosol. 10-methyl-dodecanoyl-ACPmalonyl-[acyl-carrier-protein] C-acyltransferase (decarboxylating) (EC 2.3.1.41), encoded by (Brachyspira_aalborgi_PC5099IV__.RAST.CDS.1341 or Brachyspira_aalborgi_PC5099IV__.RAST.CDS.647 or Brachyspira_aalborgi_PC5099IV__.RAST.CDS.1010) and Brachyspira_aalborgi_PC5099IV__.RAST.CDS.1420.
- 12-methyl-3-oxo-tetra-decanoyl-ACP + proton + Nicotinamide adenine dinucleotide phosphate - reduced <-> 12-methyl-3-hydroxy-tetra-decanoyl-ACP + Nicotinamide adenine dinucleotide phosphate in the cytosol. 12-methyl-3-oxo-tetra-decanoyl-ACPNADP+ oxidoreductase (EC 1.1.1.100), encoded by Brachyspira_aalborgi_PC5099IV__.RAST.CDS.1418.
- 12-methyl-3-hydroxy-tetra-decanoyl-ACP -> 12-methyl-trans-tetra-dec-2-enoyl-ACP + Water in the cytosol. 12-methyl-3-hydroxy-tetra-decanoyl-ACP hydro-lyase (EC 4.2.1.59), no gene assigned.
- 12-methyl-trans-tetra-dec-2-enoyl-ACP + proton + Nicotinamide adenine dinucleotide - reduced -> 12-methyl-tetra-decanoyl-ACP + Nicotinamide adenine dinucleotide in the cytosol. 12-methyl-trans-tetra-dec-2-enoyl-ACPNAD+ oxidoreductase (A-specific) (EC 1.3.1.9), no gene assigned.
- 12-methyl-tetra-decanoyl-ACP + proton + Malonyl-[acyl-carrier protein] -> 14-methyl-3-oxo-hexa-decanoyl-ACP + acyl carrier protein + Carbon dioxide in the cytosol. 12-methyl-tetra-decanoyl-ACPmalonyl-[acyl-carrier-protein] C-acyltransferase (decarboxylating) (EC 2.3.1.41), encoded by Brachyspira_aalborgi_PC5099IV__.RAST.CDS.1420 and (Brachyspira_aalborgi_PC5099IV__.RAST.CDS.647 or Brachyspira_aalborgi_PC5099IV__.RAST.CDS.1341 or Brachyspira_aalborgi_PC5099IV__.RAST.CDS.1010).
- 14-methyl-3-oxo-hexa-decanoyl-ACP + proton + Nicotinamide adenine dinucleotide phosphate - reduced <-> 14-methyl-3-hydroxy-hexa-decanoyl-ACP + Nicotinamide adenine dinucleotide phosphate in the cytosol. 14-methyl-3-oxo-hexa-decanoyl-ACPNADP+ oxidoreductase (EC 1.1.1.100), encoded by Brachyspira_aalborgi_PC5099IV__.RAST.CDS.1418.
- 14-methyl-3-hydroxy-hexa-decanoyl-ACP -> 14-methyl-trans-hexa-dec-2-enoyl-ACP + Water in the cytosol. 14-methyl-3-hydroxy-hexa-decanoyl-ACP hydro-lyase (EC 4.2.1.59), no gene assigned.
- 14-methyl-trans-hexa-dec-2-enoyl-ACP + proton + Nicotinamide adenine dinucleotide - reduced -> 14-methyl-hexa-decanoyl-ACP + Nicotinamide adenine dinucleotide in the cytosol. 14-methyl-trans-hexa-dec-2-enoyl-ACPNAD+ oxidoreductase (A-specific) (EC 1.3.1.9), no gene assigned.
- acyl carrier protein + Carbon dioxide + Water + Myristoyl-ACP (n-C14:0ACP) + 2 Nicotinamide adenine dinucleotide phosphate -> Dodecanoyl-ACP (n-C12:0ACP) + 3 proton + Malonyl-[acyl-carrier protein] + 2 Nicotinamide adenine dinucleotide phosphate - reduced in the cytosol. Fatty-acyl-ACP synthase (n-C14:0ACP), reversed, no gene assigned.
- Dodecanoyl-ACP (n-C12:0ACP) + proton + Malonyl-[acyl-carrier protein] -> 3-Oxotetradecanoyl-[acyl-carrier protein] + acyl carrier protein + Carbon dioxide in the cytosol. 3-oxoacyl-[acyl-carrier-protein] synthase (n-C14:0) (EC 2.3.1.41), encoded by (Brachyspira_aalborgi_PC5099IV__.RAST.CDS.647 or Brachyspira_aalborgi_PC5099IV__.RAST.CDS.1341 or Brachyspira_aalborgi_PC5099IV__.RAST.CDS.1010) and Brachyspira_aalborgi_PC5099IV__.RAST.CDS.1420.
- 3-Oxotetradecanoyl-[acyl-carrier protein] + proton + Nicotinamide adenine dinucleotide phosphate - reduced <-> (R)-3-Hydroxytetradecanoyl-[acyl-carrier protein] + Nicotinamide adenine dinucleotide phosphate in the cytosol. 3-oxoacyl-[acyl-carrier-protein] reductase (n-C14:0) (EC 1.1.1.100), encoded by Brachyspira_aalborgi_PC5099IV__.RAST.CDS.1418.
- proton + Malonyl-[acyl-carrier protein] + Octanoyl-ACP (n-C8:0ACP) -> 3-Oxodecanoyl-[acyl-carrier protein] + acyl carrier protein + Carbon dioxide in the cytosol. 3-oxoacyl-[acyl-carrier-protein] synthase (n-C10:0) (EC 2.3.1.41), encoded by Brachyspira_aalborgi_PC5099IV__.RAST.CDS.1420 and (Brachyspira_aalborgi_PC5099IV__.RAST.CDS.1010 or Brachyspira_aalborgi_PC5099IV__.RAST.CDS.647 or Brachyspira_aalborgi_PC5099IV__.RAST.CDS.1341).
- 3-Oxodecanoyl-[acyl-carrier protein] + proton + Nicotinamide adenine dinucleotide phosphate - reduced <-> (R)-3-Hydroxydecanoyl-[acyl-carrier protein] + Nicotinamide adenine dinucleotide phosphate in the cytosol. 3-oxoacyl-[acyl-carrier-protein] reductase (n-C10:0) (EC 1.1.1.100), encoded by Brachyspira_aalborgi_PC5099IV__.RAST.CDS.1418.
- 10-methyl-undecanoyl-ACP + proton + Malonyl-[acyl-carrier protein] -> 12-methyl-3-oxo-tridecanoyl-ACP + acyl carrier protein + Carbon dioxide in the cytosol. 10-methyl-undecanoyl-ACPmalonyl-[acyl-carrier-protein] C-acyltransferase (decarboxylating) (EC 2.3.1.41), encoded by Brachyspira_aalborgi_PC5099IV__.RAST.CDS.1420 and (Brachyspira_aalborgi_PC5099IV__.RAST.CDS.1341 or Brachyspira_aalborgi_PC5099IV__.RAST.CDS.647 or Brachyspira_aalborgi_PC5099IV__.RAST.CDS.1010).
- 12-methyl-3-oxo-tridecanoyl-ACP + proton + Nicotinamide adenine dinucleotide phosphate - reduced <-> 12-methyl-3-hydroxy-tridecanoyl-ACP + Nicotinamide adenine dinucleotide phosphate in the cytosol. 12-methyl-3-oxo-tridecanoyl-ACPNADP+ oxidoreductase (EC 1.1.1.100), encoded by Brachyspira_aalborgi_PC5099IV__.RAST.CDS.1418.
- 11-methyl-dodecanoyl-ACP + proton + Malonyl-[acyl-carrier protein] -> 13-methyl-3-oxo-tetra-decanoyl-ACP + acyl carrier protein + Carbon dioxide in the cytosol. 11-methyl-dodecanoyl-ACPmalonyl-[acyl-carrier-protein] C-acyltransferase (decarboxylating) (EC 2.3.1.41), encoded by (Brachyspira_aalborgi_PC5099IV__.RAST.CDS.647 or Brachyspira_aalborgi_PC5099IV__.RAST.CDS.1341 or Brachyspira_aalborgi_PC5099IV__.RAST.CDS.1010) and Brachyspira_aalborgi_PC5099IV__.RAST.CDS.1420.
- 13-methyl-3-oxo-tetra-decanoyl-ACP + proton + Nicotinamide adenine dinucleotide phosphate - reduced <-> 13-methyl-3-hydroxy-tetra-decanoyl-ACP + Nicotinamide adenine dinucleotide phosphate in the cytosol. 13-methyl-3-oxo-tetra-decanoyl-ACPNADP+ oxidoreductase (EC 1.1.1.100), encoded by Brachyspira_aalborgi_PC5099IV__.RAST.CDS.1418.
- 13-methyl-3-hydroxy-tetra-decanoyl-ACP -> 13-methyl-trans-tetra-dec-2-enoyl-ACP + Water in the cytosol. 13-methyl-3-hydroxy-tetra-decanoyl-ACP hydro-lyase (EC 4.2.1.59), no gene assigned.
- 13-methyl-trans-tetra-dec-2-enoyl-ACP + proton + Nicotinamide adenine dinucleotide - reduced -> 13-methyl-tetra-decanoyl-ACP + Nicotinamide adenine dinucleotide in the cytosol. 13-methyl-trans-tetra-dec-2-enoyl-ACPNAD+ oxidoreductase (A-specific) (EC 1.3.1.9), no gene assigned.
- 13-methyl-tetra-decanoyl-ACP + proton + Malonyl-[acyl-carrier protein] -> 15-methyl-3-oxo-hexa-decanoyl-ACP + acyl carrier protein + Carbon dioxide in the cytosol. 13-methyl-tetra-decanoyl-ACPmalonyl-[acyl-carrier-protein] C-acyltransferase (decarboxylating) (EC 2.3.1.41), encoded by (Brachyspira_aalborgi_PC5099IV__.RAST.CDS.1010 or Brachyspira_aalborgi_PC5099IV__.RAST.CDS.1341 or Brachyspira_aalborgi_PC5099IV__.RAST.CDS.647) and Brachyspira_aalborgi_PC5099IV__.RAST.CDS.1420.
- 15-methyl-3-oxo-hexa-decanoyl-ACP + proton + Nicotinamide adenine dinucleotide phosphate - reduced <-> 15-methyl-3-hydroxy-hexa-decanoyl-ACP + Nicotinamide adenine dinucleotide phosphate in the cytosol. 15-methyl-3-oxo-hexa-decanoyl-ACPNADP+ oxidoreductase (EC 1.1.1.100), encoded by Brachyspira_aalborgi_PC5099IV__.RAST.CDS.1418.
- 15-methyl-3-hydroxy-hexa-decanoyl-ACP -> 15-methyl-trans-hexa-dec-2-enoyl-ACP + Water in the cytosol. 15-methyl-3-hydroxy-hexa-decanoyl-ACP hydro-lyase (EC 4.2.1.59), no gene assigned.
- 15-methyl-trans-hexa-dec-2-enoyl-ACP + proton + Nicotinamide adenine dinucleotide - reduced -> 15-methyl-hexa-decanoyl-ACP + Nicotinamide adenine dinucleotide in the cytosol. 15-methyl-trans-hexa-dec-2-enoyl-ACPNAD+ oxidoreductase (A-specific) (EC 1.3.1.9), no gene assigned.
- Decanoyl-ACP (n-C10:0ACP) + proton + Malonyl-[acyl-carrier protein] -> 3-Oxododecanoyl-[acyl-carrier protein] + acyl carrier protein + Carbon dioxide in the cytosol. 3-oxoacyl-[acyl-carrier-protein] synthase (n-C12:0) (EC 2.3.1.41), encoded by Brachyspira_aalborgi_PC5099IV__.RAST.CDS.1420 and (Brachyspira_aalborgi_PC5099IV__.RAST.CDS.1341 or Brachyspira_aalborgi_PC5099IV__.RAST.CDS.647 or Brachyspira_aalborgi_PC5099IV__.RAST.CDS.1010).
- 3-Oxododecanoyl-[acyl-carrier protein] + proton + Nicotinamide adenine dinucleotide phosphate - reduced <-> (R)-3-Hydroxydodecanoyl-[acyl-carrier protein] + Nicotinamide adenine dinucleotide phosphate in the cytosol. 3-oxoacyl-[acyl-carrier-protein] reductase (n-C12:0) (EC 1.1.1.100), encoded by Brachyspira_aalborgi_PC5099IV__.RAST.CDS.1418.
- 12-methyl-tridecanoyl-ACP + proton + Malonyl-[acyl-carrier protein] -> 14-methyl-3-oxo-pentadecanoyl-ACP + acyl carrier protein + Carbon dioxide in the cytosol. 12-methyl-tridecanoyl-ACPmalonyl-[acyl-carrier-protein] C-acyltransferase (decarboxylating) (EC 2.3.1.41), encoded by (Brachyspira_aalborgi_PC5099IV__.RAST.CDS.1010 or Brachyspira_aalborgi_PC5099IV__.RAST.CDS.647 or Brachyspira_aalborgi_PC5099IV__.RAST.CDS.1341) and Brachyspira_aalborgi_PC5099IV__.RAST.CDS.1420.
- 14-methyl-3-oxo-pentadecanoyl-ACP + proton + Nicotinamide adenine dinucleotide phosphate - reduced <-> 14-methyl-3-hydroxy-pentadecanoyl-ACP + Nicotinamide adenine dinucleotide phosphate in the cytosol. 14-methyl-3-oxo-pentadecanoyl-ACPNADP+ oxidoreductase (EC 1.1.1.100), encoded by Brachyspira_aalborgi_PC5099IV__.RAST.CDS.1418.
- proton + Malonyl-[acyl-carrier protein] + Myristoyl-ACP (n-C14:0ACP) -> 3-Oxohexadecanoyl-[acyl-carrier protein] + acyl carrier protein + Carbon dioxide in the cytosol. 3-oxoacyl-[acyl-carrier-protein] synthase (n-C16:0) (EC 2.3.1.41), encoded by Brachyspira_aalborgi_PC5099IV__.RAST.CDS.1420 and (Brachyspira_aalborgi_PC5099IV__.RAST.CDS.1010 or Brachyspira_aalborgi_PC5099IV__.RAST.CDS.647 or Brachyspira_aalborgi_PC5099IV__.RAST.CDS.1341).
- 3-Oxohexadecanoyl-[acyl-carrier protein] + proton + Nicotinamide adenine dinucleotide phosphate - reduced <-> R-3-hydroxypalmitoyl-[acyl-carrier protein] + Nicotinamide adenine dinucleotide phosphate in the cytosol. 3-oxoacyl-[acyl-carrier-protein] reductase (n-C16:0) (EC 1.1.1.100), encoded by Brachyspira_aalborgi_PC5099IV__.RAST.CDS.1418.
- proton + Malonyl-[acyl-carrier protein] + Palmitoyl-ACP (n-C16:0ACP) -> 3-Oxooctadecanoyl-[acyl-carrier protein] + acyl carrier protein + Carbon dioxide in the cytosol. 3-oxoacyl-[acyl-carrier-protein] synthase (n-C18:0) (EC 2.3.1.41), encoded by Brachyspira_aalborgi_PC5099IV__.RAST.CDS.1420 and (Brachyspira_aalborgi_PC5099IV__.RAST.CDS.1010 or Brachyspira_aalborgi_PC5099IV__.RAST.CDS.647 or Brachyspira_aalborgi_PC5099IV__.RAST.CDS.1341).
- 3-Oxooctadecanoyl-[acyl-carrier protein] + proton + Nicotinamide adenine dinucleotide phosphate - reduced <-> (R)-3-Hydroxyoctadecanoyl-[acyl-carrier protein] + Nicotinamide adenine dinucleotide phosphate in the cytosol. 3-oxoacyl-[acyl-carrier-protein] reductase (n-C18:0) (EC 1.1.1.100), encoded by Brachyspira_aalborgi_PC5099IV__.RAST.CDS.1418.
- 2-methylpropionyl-ACP,isobutyryl-ACP + proton + Malonyl-[acyl-carrier protein] -> 4-methyl-3-oxo-pentanoyl-ACP + acyl carrier protein + Carbon dioxide in the cytosol. 2-methylpropionyl-ACPmalonyl-[acyl-carrier-protein] C-acyltransferase (decarboxylating) (EC 2.3.1.41), encoded by Brachyspira_aalborgi_PC5099IV__.RAST.CDS.1420 and (Brachyspira_aalborgi_PC5099IV__.RAST.CDS.647 or Brachyspira_aalborgi_PC5099IV__.RAST.CDS.1341 or Brachyspira_aalborgi_PC5099IV__.RAST.CDS.1010).
- 4-methyl-3-oxo-pentanoyl-ACP + proton + Nicotinamide adenine dinucleotide phosphate - reduced <-> 4-methyl-3-hydroxy-pentanoyl-ACP + Nicotinamide adenine dinucleotide phosphate in the cytosol. 4-methyl-3-oxo-pentanoyl-ACPNADP+ oxidoreductase (EC 1.1.1.100), encoded by Brachyspira_aalborgi_PC5099IV__.RAST.CDS.1418.
- 3-methylbutanoyl-ACP,isovaleryl-ACP + proton + Malonyl-[acyl-carrier protein] -> 5-methyl-3-oxo-hexanoyl-ACP + acyl carrier protein + Carbon dioxide in the cytosol. 3-methylbutanoyl-ACPmalonyl-[acyl-carrier-protein] C-acyltransferase (decarboxylating) (EC 2.3.1.41), encoded by Brachyspira_aalborgi_PC5099IV__.RAST.CDS.1420 and (Brachyspira_aalborgi_PC5099IV__.RAST.CDS.647 or Brachyspira_aalborgi_PC5099IV__.RAST.CDS.1341 or Brachyspira_aalborgi_PC5099IV__.RAST.CDS.1010).
- 5-methyl-3-oxo-hexanoyl-ACP + proton + Nicotinamide adenine dinucleotide phosphate - reduced <-> 5-methyl-3-hydroxy-hexanoyl-ACP + Nicotinamide adenine dinucleotide phosphate in the cytosol. 5-methyl-3-oxo-hexanoyl-ACPNADP+ oxidoreductase (EC 1.1.1.100), encoded by Brachyspira_aalborgi_PC5099IV__.RAST.CDS.1418.
- 5-methyl-3-hydroxy-hexanoyl-ACP -> 5-methyl-trans-hex-2-enoyl-ACP + Water in the cytosol. 5-methyl-3-hydroxy-hexanoyl-ACP hydro-lyase (EC 4.2.1.59), no gene assigned.
- 5-methyl-trans-hex-2-enoyl-ACP + proton + Nicotinamide adenine dinucleotide - reduced -> 5-methyl-hexanoyl-ACP + Nicotinamide adenine dinucleotide in the cytosol. 5-methyl-trans-hex-2-enoyl-ACPNAD+ oxidoreductase (A-specific) (EC 1.3.1.9), no gene assigned.
- 5-methyl-hexanoyl-ACP + proton + Malonyl-[acyl-carrier protein] -> 7-methyl-3-oxo-octanoyl-ACP + acyl carrier protein + Carbon dioxide in the cytosol. 5-methyl-hexanoyl-ACPmalonyl-[acyl-carrier-protein] C-acyltransferase (decarboxylating) (EC 2.3.1.41), encoded by Brachyspira_aalborgi_PC5099IV__.RAST.CDS.1420 and (Brachyspira_aalborgi_PC5099IV__.RAST.CDS.647 or Brachyspira_aalborgi_PC5099IV__.RAST.CDS.1341 or Brachyspira_aalborgi_PC5099IV__.RAST.CDS.1010).
- 7-methyl-3-oxo-octanoyl-ACP + proton + Nicotinamide adenine dinucleotide phosphate - reduced <-> 7-methyl-3-hydroxy-octanoyl-ACP + Nicotinamide adenine dinucleotide phosphate in the cytosol. 7-methyl-3-oxo-octanoyl-ACPNADP+ oxidoreductase (EC 1.1.1.100), encoded by Brachyspira_aalborgi_PC5099IV__.RAST.CDS.1418.
- 7-methyl-3-hydroxy-octanoyl-ACP -> 7-methyl-trans-oct-2-enoyl-ACP + Water in the cytosol. 7-methyl-3-hydroxy-octanoyl-ACP hydro-lyase (EC 4.2.1.59), no gene assigned.
- 7-methyl-trans-oct-2-enoyl-ACP + proton + Nicotinamide adenine dinucleotide - reduced -> 7-methyl-octanoyl-ACP + Nicotinamide adenine dinucleotide in the cytosol. 7-methyl-trans-oct-2-enoyl-ACPNAD+ oxidoreductase (A-specific) (EC 1.3.1.9), no gene assigned.
- 7-methyl-octanoyl-ACP + proton + Malonyl-[acyl-carrier protein] -> 9-methyl-3-oxo-decanoyl-ACP + acyl carrier protein + Carbon dioxide in the cytosol. 7-methyl-octanoyl-ACPmalonyl-[acyl-carrier-protein] C-acyltransferase (decarboxylating) (EC 2.3.1.41), encoded by (Brachyspira_aalborgi_PC5099IV__.RAST.CDS.647 or Brachyspira_aalborgi_PC5099IV__.RAST.CDS.1341 or Brachyspira_aalborgi_PC5099IV__.RAST.CDS.1010) and Brachyspira_aalborgi_PC5099IV__.RAST.CDS.1420.
- 9-methyl-3-oxo-decanoyl-ACP + proton + Nicotinamide adenine dinucleotide phosphate - reduced <-> 9-methyl-3-hydroxy-decanoyl-ACP + Nicotinamide adenine dinucleotide phosphate in the cytosol. 9-methyl-3-oxo-decanoyl-ACPNADP+ oxidoreductase (EC 1.1.1.100), encoded by Brachyspira_aalborgi_PC5099IV__.RAST.CDS.1418.
- 9-methyl-3-hydroxy-decanoyl-ACP -> 9-methyl-trans-dec-2-enoyl-ACP + Water in the cytosol. 9-methyl-3-hydroxy-decanoyl-ACP hydro-lyase (EC 4.2.1.59), no gene assigned.
- 9-methyl-trans-dec-2-enoyl-ACP + proton + Nicotinamide adenine dinucleotide - reduced -> 9-methyl-decanoyl-ACP + Nicotinamide adenine dinucleotide in the cytosol. 9-methyl-trans-dec-2-enoyl-ACPNAD+ oxidoreductase (A-specific) (EC 1.3.1.9), no gene assigned.
- 9-methyl-decanoyl-ACP + proton + Malonyl-[acyl-carrier protein] -> 11-methyl-3-oxo-dodecanoyl-ACP + acyl carrier protein + Carbon dioxide in the cytosol. 9-methyl-decanoyl-ACPmalonyl-[acyl-carrier-protein] C-acyltransferase (decarboxylating) (EC 2.3.1.41), encoded by Brachyspira_aalborgi_PC5099IV__.RAST.CDS.1420 and (Brachyspira_aalborgi_PC5099IV__.RAST.CDS.1010 or Brachyspira_aalborgi_PC5099IV__.RAST.CDS.647 or Brachyspira_aalborgi_PC5099IV__.RAST.CDS.1341).
- 11-methyl-3-oxo-dodecanoyl-ACP + proton + Nicotinamide adenine dinucleotide phosphate - reduced <-> 11-methyl-3-hydroxy-dodecanoyl-ACP + Nicotinamide adenine dinucleotide phosphate in the cytosol. 11-methyl-3-oxo-dodecanoyl-ACPNADP+ oxidoreductase (EC 1.1.1.100), encoded by Brachyspira_aalborgi_PC5099IV__.RAST.CDS.1418.
- 11-methyl-3-hydroxy-dodecanoyl-ACP -> 11-methyl-trans-dodec-2-enoyl-ACP + Water in the cytosol. 11-methyl-3-hydroxy-dodecanoyl-ACP hydro-lyase (EC 4.2.1.59), no gene assigned.
- 11-methyl-trans-dodec-2-enoyl-ACP + proton + Nicotinamide adenine dinucleotide - reduced -> 11-methyl-dodecanoyl-ACP + Nicotinamide adenine dinucleotide in the cytosol. 11-methyl-trans-dodec-2-enoyl-ACPNAD+ oxidoreductase (A-specific) (EC 1.3.1.9), no gene assigned.
- 2-methylbutanoyl-ACP,2-methylbutyryl-ACP + proton + Malonyl-[acyl-carrier protein] -> 4-methyl-3-oxo-hexanoyl-ACP + acyl carrier protein + Carbon dioxide in the cytosol. 4-methyl-3-oxo-hexanoyl-ACPmalonyl-[acyl-carrier-protein] C-acyltransferase (decarboxylating) (EC 2.3.1.41), encoded by (Brachyspira_aalborgi_PC5099IV__.RAST.CDS.1341 or Brachyspira_aalborgi_PC5099IV__.RAST.CDS.647 or Brachyspira_aalborgi_PC5099IV__.RAST.CDS.1010) and Brachyspira_aalborgi_PC5099IV__.RAST.CDS.1420.
- 4-methyl-3-oxo-hexanoyl-ACP + proton + Nicotinamide adenine dinucleotide phosphate - reduced <-> 4-methyl-3-hydroxy-hexanoyl-ACP + Nicotinamide adenine dinucleotide phosphate in the cytosol. 4-methyl-3-oxo-hexanoyl-ACPNADP+ oxidoreductase (EC 1.1.1.100), encoded by Brachyspira_aalborgi_PC5099IV__.RAST.CDS.1418.
- 4-methyl-3-hydroxy-hexanoyl-ACP -> 4-methyl-trans-hex-2-enoyl-ACP + Water in the cytosol. 4-methyl-3-hydroxy-hexanoyl-ACP hydro-lyase (EC 4.2.1.59), no gene assigned.
- 4-methyl-trans-hex-2-enoyl-ACP + proton + Nicotinamide adenine dinucleotide - reduced -> 4-methyl-hexanoyl-ACP + Nicotinamide adenine dinucleotide in the cytosol. 4-methyl-trans-hex-2-enoyl-ACPNAD+ oxidoreductase (A-specific) (EC 1.3.1.9), no gene assigned.
- 4-methyl-hexanoyl-ACP + proton + Malonyl-[acyl-carrier protein] -> 6-methyl-3-oxo-octanoyl-ACP + acyl carrier protein + Carbon dioxide in the cytosol. 4-methyl-hexanoyl-ACPmalonyl-[acyl-carrier-protein] C-acyltransferase (decarboxylating) (EC 2.3.1.41), encoded by (Brachyspira_aalborgi_PC5099IV__.RAST.CDS.1010 or Brachyspira_aalborgi_PC5099IV__.RAST.CDS.647 or Brachyspira_aalborgi_PC5099IV__.RAST.CDS.1341) and Brachyspira_aalborgi_PC5099IV__.RAST.CDS.1420.
- 6-methyl-3-oxo-octanoyl-ACP + proton + Nicotinamide adenine dinucleotide phosphate - reduced <-> 6-methyl-3-hydroxy-octanoyl-ACP + Nicotinamide adenine dinucleotide phosphate in the cytosol. 6-methyl-3-oxo-octanoyl-ACPNADP+ oxidoreductase (EC 1.1.1.100), encoded by Brachyspira_aalborgi_PC5099IV__.RAST.CDS.1418.
- 6-methyl-3-hydroxy-octanoyl-ACP -> 6-methyl-trans-oct-2-enoyl-ACP + Water in the cytosol. 6-methyl-3-hydroxy-octanoyl-ACP hydro-lyase (EC 4.2.1.59), no gene assigned.
- 6-methyl-trans-oct-2-enoyl-ACP + proton + Nicotinamide adenine dinucleotide phosphate - reduced -> 6-methyl-octanoyl-ACP + Nicotinamide adenine dinucleotide phosphate in the cytosol. 6mtoct2eACP[c][e]:nad[c]P+ oxidoreductase (A-specific) (EC 1.3.1.10), no gene assigned.
- 6-methyl-octanoyl-ACP + proton + Malonyl-[acyl-carrier protein] -> 8-methyl-3-oxo-decanoyl-ACP + acyl carrier protein + Carbon dioxide in the cytosol. 6-methyl-octanoyl-ACPmalonyl-[acyl-carrier-protein] C-acyltransferase (decarboxylating) (EC 2.3.1.41), encoded by Brachyspira_aalborgi_PC5099IV__.RAST.CDS.1420 and (Brachyspira_aalborgi_PC5099IV__.RAST.CDS.1341 or Brachyspira_aalborgi_PC5099IV__.RAST.CDS.647 or Brachyspira_aalborgi_PC5099IV__.RAST.CDS.1010).
- 8-methyl-3-oxo-decanoyl-ACP + proton + Nicotinamide adenine dinucleotide phosphate - reduced <-> 8-methyl-3-hydroxy-decanoyl-ACP + Nicotinamide adenine dinucleotide phosphate in the cytosol. 8-methyl-3-oxo-decanoyl-ACPNADP+ oxidoreductase (EC 1.1.1.100), encoded by Brachyspira_aalborgi_PC5099IV__.RAST.CDS.1418.
- 8-methyl-3-hydroxy-decanoyl-ACP -> 8-methyl-trans-dec-2-enoyl-ACP + Water in the cytosol. 8-methyl-3-hydroxy-decanoyl-ACP hydro-lyase (EC 4.2.1.59), no gene assigned.
- 8-methyl-trans-dec-2-enoyl-ACP + proton + Nicotinamide adenine dinucleotide - reduced -> 8-methyl-decanoyl-ACP + Nicotinamide adenine dinucleotide in the cytosol. 8-methyl-trans-dec-2-enoyl-ACPNAD+ oxidoreductase (A-specific) (EC 1.3.1.9), no gene assigned.
- 8-methyl-decanoyl-ACP + proton + Malonyl-[acyl-carrier protein] -> 10-methyl-3-oxo-dodecanoyl-ACP + acyl carrier protein + Carbon dioxide in the cytosol. 8-methyl-decanoyl-ACPmalonyl-[acyl-carrier-protein] C-acyltransferase (decarboxylating) (EC 2.3.1.41), encoded by (Brachyspira_aalborgi_PC5099IV__.RAST.CDS.1341 or Brachyspira_aalborgi_PC5099IV__.RAST.CDS.647 or Brachyspira_aalborgi_PC5099IV__.RAST.CDS.1010) and Brachyspira_aalborgi_PC5099IV__.RAST.CDS.1420.
- 10-methyl-3-oxo-dodecanoyl-ACP + proton + Nicotinamide adenine dinucleotide phosphate - reduced <-> 10-methyl-3-hydroxy-dodecanoyl-ACP + Nicotinamide adenine dinucleotide phosphate in the cytosol. 10-methyl-3-oxo-dodecanoyl-ACPNADP+ oxidoreductase (EC 1.1.1.100), encoded by Brachyspira_aalborgi_PC5099IV__.RAST.CDS.1418.
- 4-methyl-pentanoyl-ACP + proton + Malonyl-[acyl-carrier protein] -> 6-methyl-3-oxo-heptanoyl-ACP + acyl carrier protein + Carbon dioxide in the cytosol. 4-methyl-pentanoyl-ACPmalonyl-[acyl-carrier-protein] C-acyltransferase (decarboxylating) (EC 2.3.1.41), encoded by Brachyspira_aalborgi_PC5099IV__.RAST.CDS.1420 and (Brachyspira_aalborgi_PC5099IV__.RAST.CDS.1341 or Brachyspira_aalborgi_PC5099IV__.RAST.CDS.647 or Brachyspira_aalborgi_PC5099IV__.RAST.CDS.1010).
- 6-methyl-3-oxo-heptanoyl-ACP + proton + Nicotinamide adenine dinucleotide phosphate - reduced <-> 6-methyl-3-hydroxy-heptanoyl-ACP + Nicotinamide adenine dinucleotide phosphate in the cytosol. 6-methyl-3-oxo-heptanoyl-ACPNADP+ oxidoreductase (EC 1.1.1.100), encoded by Brachyspira_aalborgi_PC5099IV__.RAST.CDS.1418.
- Butyryl-ACP (n-C4:0ACP) + proton + Malonyl-[acyl-carrier protein] -> 3-Oxohexanoyl-[acyl-carrier protein] + acyl carrier protein + Carbon dioxide in the cytosol. 3-oxoacyl-[acyl-carrier-protein] synthase (n-C6:0) (EC 2.3.1.41), encoded by (Brachyspira_aalborgi_PC5099IV__.RAST.CDS.1341 or Brachyspira_aalborgi_PC5099IV__.RAST.CDS.647 or Brachyspira_aalborgi_PC5099IV__.RAST.CDS.1010) and Brachyspira_aalborgi_PC5099IV__.RAST.CDS.1420.
- 3-Oxohexanoyl-[acyl-carrier protein] + proton + Nicotinamide adenine dinucleotide phosphate - reduced <-> (R)-3-Hydroxyhexanoyl-[acyl-carrier protein] + Nicotinamide adenine dinucleotide phosphate in the cytosol. 3-oxoacyl-[acyl-carrier-protein] reductase (n-C6:0) (EC 1.1.1.100), encoded by Brachyspira_aalborgi_PC5099IV__.RAST.CDS.1418.
- 6-methyl-heptanoyl-ACP + proton + Malonyl-[acyl-carrier protein] -> 8-methyl-3-oxo-nonanoyl-ACP + acyl carrier protein + Carbon dioxide in the cytosol. 6-methyl-heptanoyl-ACPmalonyl-[acyl-carrier-protein] C-acyltransferase (decarboxylating) (EC 2.3.1.41), encoded by Brachyspira_aalborgi_PC5099IV__.RAST.CDS.1420 and (Brachyspira_aalborgi_PC5099IV__.RAST.CDS.1010 or Brachyspira_aalborgi_PC5099IV__.RAST.CDS.1341 or Brachyspira_aalborgi_PC5099IV__.RAST.CDS.647).
- 8-methyl-3-oxo-nonanoyl-ACP + proton + Nicotinamide adenine dinucleotide phosphate - reduced <-> 8-methyl-3-hydroxy-nonanoyl-ACP + Nicotinamide adenine dinucleotide phosphate in the cytosol. 8-methyl-3-oxo-nonanoyl-ACPNADP+ oxidoreductase (EC 1.1.1.100), encoded by Brachyspira_aalborgi_PC5099IV__.RAST.CDS.1418.
- proton + Hexanoyl-ACP (n-C6:0ACP) + Malonyl-[acyl-carrier protein] -> 3-Oxooctanoyl-[acyl-carrier protein] + acyl carrier protein + Carbon dioxide in the cytosol. 3-oxoacyl-[acyl-carrier-protein] synthase (n-C8:0) (EC 2.3.1.41), encoded by Brachyspira_aalborgi_PC5099IV__.RAST.CDS.1420 and (Brachyspira_aalborgi_PC5099IV__.RAST.CDS.1341 or Brachyspira_aalborgi_PC5099IV__.RAST.CDS.647 or Brachyspira_aalborgi_PC5099IV__.RAST.CDS.1010).
- 3-Oxooctanoyl-[acyl-carrier protein] + proton + Nicotinamide adenine dinucleotide phosphate - reduced <-> (R)-3-Hydroxyoctanoyl-[acyl-carrier protein] + Nicotinamide adenine dinucleotide phosphate in the cytosol. 3-oxoacyl-[acyl-carrier-protein] reductase (n-C8:0) (EC 1.1.1.100), encoded by Brachyspira_aalborgi_PC5099IV__.RAST.CDS.1418.
- 8-methyl-nonanoyl-ACP + proton + Malonyl-[acyl-carrier protein] -> 10-methyl-3-oxo-undecanoyl-ACP + acyl carrier protein + Carbon dioxide in the cytosol. 8-methyl-nonanoyl-ACPmalonyl-[acyl-carrier-protein] C-acyltransferase (decarboxylating) (EC 2.3.1.41), encoded by Brachyspira_aalborgi_PC5099IV__.RAST.CDS.1420 and (Brachyspira_aalborgi_PC5099IV__.RAST.CDS.1010 or Brachyspira_aalborgi_PC5099IV__.RAST.CDS.1341 or Brachyspira_aalborgi_PC5099IV__.RAST.CDS.647).
- 10-methyl-3-oxo-undecanoyl-ACP + proton + Nicotinamide adenine dinucleotide phosphate - reduced <-> 10-methyl-3-hydroxy-undecanoyl-ACP + Nicotinamide adenine dinucleotide phosphate in the cytosol. 10-methyl-3-oxo-undecanoyl-ACPNADP+ oxidoreductase (EC 1.1.1.100), encoded by Brachyspira_aalborgi_PC5099IV__.RAST.CDS.1418.
- Acetyl-ACP + proton + Malonyl-[acyl-carrier protein] -> acyl carrier protein + Acetoacetyl-ACP + Carbon dioxide in the cytosol. beta-ketoacyl-ACP synthase (EC 2.3.1.41), encoded by Brachyspira_aalborgi_PC5099IV__.RAST.CDS.1420 and (Brachyspira_aalborgi_PC5099IV__.RAST.CDS.1010 or Brachyspira_aalborgi_PC5099IV__.RAST.CDS.647 or Brachyspira_aalborgi_PC5099IV__.RAST.CDS.1341).
- Acetoacetyl-ACP + proton + Nicotinamide adenine dinucleotide phosphate - reduced <-> (3R)-3-Hydroxyacyl-[acyl-carrier protein] + Nicotinamide adenine dinucleotide phosphate in the cytosol. 3-oxoacyl-[acyl-carrier-protein] reductase (n-C4:0) (EC 1.1.1.100), encoded by Brachyspira_aalborgi_PC5099IV__.RAST.CDS.1418.